Organism: Hordeum vulgare
Source: MapMan bin assignment (PLAZA 5.0)

Genes assigned to this bin (3):
- Horvu_MOREX_2H01G381900
- Horvu_MOREX_2H01G382100
- Horvu_MOREX_2H01G691000

MapMan bin: Phytohormone action > abscisic acid > perception and signalling > receptor activities > recruitment factor (CAR)
Identifier: 11.1.2.1.2
Parent bin: Phytohormone action > abscisic acid > perception and signalling > receptor activities
